# Propanoate metabolism - Acetoanaerobium noterae
KEGG pathway anot00640
Organism: Acetoanaerobium noterae (Prokaryotes > Bacteria > Clostridia > Acetoanaerobium)
Genes are placed on KEGG's reference pathway by orthology. The organism may not use every step.
Only part of this genome's gene assignments is listed here.
Class: Metabolism > Carbohydrate metabolism

[Reactions]
  (R)-Methylmalonyl-CoA <=> Succinyl-CoA (R00833, EC 5.4.99.2). Catalysed by methylmalonyl-CoA mutase, N-terminal domain: bhbA (ANDSL2_09360).
  Oxaloacetate + Propanoyl-CoA <=> 2-Methylcitrate. 2-Methylcitrate + CoA <=> Propanoyl-CoA + Oxaloacetate + H2O (R00931, EC 2.3.3.5). Catalysed by 2-methylcitrate synthase: prpC_1 (ANDSL2_12510).
  Propanoyl phosphate <=> Propanoyl-CoA. Propanoyl-CoA + Orthophosphate <=> Propanoyl phosphate + CoA (R00921, EC 2.3.1.8). Catalysed by putative phosphotransacetylase: pduL_2 (ANDSL2_18880).
  2-Oxobutanoate <=> Propanoyl-CoA. 2-Oxobutanoate + CoA <=> Propanoyl-CoA + Formate (R06987, EC 2.3.1.54). Catalysed by formate C-acetyltransferase: pflB (ANDSL2_23500).
  Enzyme N6-(dihydrolipoyl)lysine => Enzyme N6-(lipoyl)lysine. Enzyme N6-(dihydrolipoyl)lysine + NAD+ <=> Enzyme N6-(lipoyl)lysine + NADH + H+ (R07618, EC 1.8.1.4). Catalysed by dihydrolipoyl dehydrogenase: pdhD_1 (ANDSL2_03410), lpdA (ANDSL2_11610).
  Propanoate <=> Propanoyl phosphate. ATP + Propanoate <=> ADP + Propanoyl phosphate (R01353, EC 2.7.2.1). Catalysed by acetate kinase: ackA (ANDSL2_13240).
  Acetyl-CoA => Malonyl-CoA. ATP + Acetyl-CoA + HCO3- <=> ADP + Orthophosphate + Malonyl-CoA (R00742, EC 6.4.1.2). Catalysed by acetyl-CoA carboxylase, biotin carboxylase subunit: cfiB (ANDSL2_08890); acetyl-CoA carboxylase carboxyl transferase subunit beta: accD (ANDSL2_08900).
